N-acetylmuramate degradation in Micromonospora krabiensis

Class: Amino-sugar metabolism. Proteins placed by automatic annotation (unreviewed entries).

Member: N-acetylmuramic acid 6-phosphate etherase (EC 4.2.1.126). Genes: murQ (GA0070620_5583, A0A1C3NBN3)
  N-acetyl-D-muramate 6-phosphate + H2O = N-acetyl-D-glucosamine 6-phosphate + (R)-lactate [RHEA:26410]
